Phosphatidylglycerol biosynthesis in Brevibacillus centrosporus

Class: Phospholipid metabolism. Proteins placed by automatic annotation (unreviewed entries).

Sub-pathway: phosphatidylglycerol from CDP-diacylglycerol
Step 1 of 2: CDP-diacylglycerol--glycerol-3-phosphate 1-phosphatidyltransferase (EC 2.7.8.5). Genes: SAMN05518846_102215 (A0A1I3NZI1)
  a CDP-1,2-diacyl-sn-glycerol + sn-glycerol 3-phosphate = a 1,2-diacyl-sn-glycero-3-phospho-(1'-sn-glycero-3'-phosphate) + CMP + H(+) [RHEA:12593]

Not placed at a step:
Other members. Genes: SAMN05518846_10628 (A0A1I3UM43)
